Dimethylallyl diphosphate biosynthesis in Francisella opportunistica

Class: Isoprenoid biosynthesis. Proteins placed by automatic annotation (unreviewed entries).

Sub-pathway: dimethylallyl diphosphate from (2E)-4-hydroxy-3-methylbutenyl diphosphate
Step 1 of 1: 4-hydroxy-3-methylbut-2-enyl diphosphate reductase (EC 1.17.7.4). Genes: ispH (CGC43_07200, A0A345JST4)
  isopentenyl diphosphate + 2 oxidized [2Fe-2S]-[ferredoxin] + H2O = (2E)-4-hydroxy-3-methylbut-2-enyl diphosphate + 2 reduced [2Fe-2S]-[ferredoxin] + 2 H(+) [RHEA:24488]
  dimethylallyl diphosphate + 2 oxidized [2Fe-2S]-[ferredoxin] + H2O = (2E)-4-hydroxy-3-methylbut-2-enyl diphosphate + 2 reduced [2Fe-2S]-[ferredoxin] + 2 H(+) [RHEA:24825]
